Isopentenyl diphosphate biosynthesis via mevalonate pathway in Clostridium fungisolvens

Class: Isoprenoid biosynthesis. Proteins placed by automatic annotation (unreviewed entries).

Other members. Genes: bsdtw1_03066 (A0A6V8SI92), bsdtw1_03062 (A0A6V8SJ20)
